Taurine biosynthesis in Corvus brachyrhynchos

Class: Organosulfur biosynthesis. Proteins placed by automatic annotation (unreviewed entries).

Sub-pathway: hypotaurine from L-cysteine
Step 1 of 2: cysteine dioxygenase (EC 1.13.11.20). Genes: N302_13637 (A0A091F6C1)
  L-cysteine + O2 = 3-sulfino-L-alanine + H(+) [RHEA:20441]
